9541 (GEMsforTrophicLevels): Glycerolipid metabolism
Organism: Macaca fascicularis
76 reactions and 64 genes.

1. HMR_0453, EC 1.1.1.1, 1.1.1.2, 1.1.1.21, 1.1.1.72
   glyceraldehyde + H+ + NADPH <=> glycerol + NADP+  (cytosol)
   Genes: ENSMFAG00000001617 or ENSMFAG00000002396 or ADH6 or ADH4 or AKR1A1 or ENSMFAG00000039572 or LOC102122664 or LOC101926277 or ADH5 or LOC135970247
   Evidence: PMID 11716357, 6753936, 6815419, 8916913, 9693960

2. HMR_0456, EC 1.2.1.3
   glyceraldehyde + H2O + NAD+ => glycerate + 2 H+ + NADH  (cytosol)
   Genes: ALDH1B1 or ALDH3A2 or ALDH9A1 or ENSMFAG00000035623 or ALDH7A1
   Evidence: PMID 12705826, 170276, 6189823, 6285247, 8155713

3. HMR_0458, EC 1.1.1.1, 1.1.1.2, 1.1.1.21, 1.1.1.72
   glycerol + NADP+ => glyceraldehyde + H+ + NADPH  (mitochondria)
   Genes: ENSMFAG00000001617 or ENSMFAG00000002396 or ADH6 or ADH4 or AKR1A1 or ENSMFAG00000039572 or LOC102122664 or LOC101926277 or ADH5 or LOC135970247
   Evidence: PMID 11716357, 6753936, 6815419, 8916913, 9693960

4. HMR_0459, EC 1.2.1.3
   glyceraldehyde + H2O + NAD+ => glycerate + 2 H+ + NADH  (mitochondria)
   Genes: ALDH1B1 or ALDH3A2 or ALDH9A1 or ENSMFAG00000035623 or ALDH7A1
   Evidence: PMID 12705826, 170276, 6189823, 6285247, 8155713

5. HMR_0463, EC 3.1.1.4
   H2O + PC-LD pool => 2-lysolecithin pool + H+ + fatty acid pool  (endoplasmic reticulum)
   Genes: PLA2G4D or PLA2G3 or PLAAT3 or PLA2G5 or ENSMFAG00000035750 or PLA2G12B or ENSMFAG00000036595 or LOC102120351 or PLA2G4F or PLA2G4A or PLA2G2C or LOC102142596 or PLA2G4E or ENSMFAG00000046328 or LOC102133993 or PLA2G2F or PLA2G1B or PLA2G2D or ENSMFAG00000063267
   Evidence: PMID 11275266, 14744027, 7356635

6. HMR_0486, EC 2.3.1.15
   lauroyl-CoA + sn-glycerol-3-phosphate => 1-acylglycerol-3P-laur + CoA  (cytosol)
   Genes: GPAT4 or GPAM or GPAT2 or GPAT3
   Evidence: PMID 12573444, 17170135, 17389595

7. HMR_0487, EC 2.3.1.15
   sn-glycerol-3-phosphate + tridecanoyl-CoA => 1-acylglycerol-3P-tridec + CoA  (cytosol)
   Genes: GPAT4 or GPAM or GPAT2 or GPAT3
   Evidence: PMID 12573444, 17170135, 17389595

8. HMR_0488, EC 2.3.1.15
   myristoyl-CoA + sn-glycerol-3-phosphate => 1-acylglycerol-3P-myrist + CoA  (cytosol)
   Genes: GPAT4 or GPAM or GPAT2 or GPAT3
   Evidence: PMID 12573444, 17170135, 17389595

9. HMR_0489, EC 2.3.1.15
   (9E)-tetradecenoyl-CoA + sn-glycerol-3-phosphate => 1-acylglycerol-3P-9-tetrade + CoA  (cytosol)
   Genes: GPAT4 or GPAM or GPAT2 or GPAT3
   Evidence: PMID 12573444, 17170135, 17389595

10. HMR_0490, EC 2.3.1.15
   (7Z)-tetradecenoyl-CoA + sn-glycerol-3-phosphate => 1-acylglycerol-3P-7-tetrade + CoA  (cytosol)
   Genes: GPAT4 or GPAM or GPAT2 or GPAT3
   Evidence: PMID 12573444, 17170135, 17389595

11. HMR_0491, EC 2.3.1.15
   5-tetradecenoyl-CoA + sn-glycerol-3-phosphate => 1-acylglycerol-3P-5-tetrade + CoA  (cytosol)
   Genes: GPAT4 or GPAM or GPAT2 or GPAT3
   Evidence: PMID 12573444, 17170135, 17389595

12. HMR_0492, EC 2.3.1.15
   pentadecanoyl-CoA + sn-glycerol-3-phosphate => 1-acylglycerol-3P-pentade + CoA  (cytosol)
   Genes: GPAT4 or GPAM or GPAT2 or GPAT3
   Evidence: PMID 12573444, 17170135, 17389595

13. HMR_0493, EC 2.3.1.15
   palmitoyl-CoA + sn-glycerol-3-phosphate => 1-acylglycerol-3P-palm + CoA  (cytosol)
   Genes: GPAT4 or GPAM or GPAT2 or GPAT3
   Evidence: PMID 12573444, 17170135, 17389595

14. HMR_0494, EC 2.3.1.15
   palmitoleoyl-CoA + sn-glycerol-3-phosphate => 1-acylglycerol-3P-palmn + CoA  (cytosol)
   Genes: GPAT4 or GPAM or GPAT2 or GPAT3
   Evidence: PMID 12573444, 17170135, 17389595

15. HMR_0495, EC 2.3.1.15
   7-hexadecenoyl-CoA + sn-glycerol-3-phosphate => 1-acylglycerol-3P-7-hexade + CoA  (cytosol)
   Genes: GPAT4 or GPAM or GPAT2 or GPAT3
   Evidence: PMID 12573444, 17170135, 17389595

16. HMR_0496, EC 2.3.1.15
   heptadecanoyl-CoA + sn-glycerol-3-phosphate => 1-acylglycerol-3P-heptade + CoA  (cytosol)
   Genes: GPAT4 or GPAM or GPAT2 or GPAT3
   Evidence: PMID 12573444, 17170135, 17389595

17. HMR_0497, EC 2.3.1.15
   (10Z)-heptadecenoyl-CoA + sn-glycerol-3-phosphate => 1-acylglycerol-3P-10-heptade + CoA  (cytosol)
   Genes: GPAT4 or GPAM or GPAT2 or GPAT3
   Evidence: PMID 12573444, 17170135, 17389595

18. HMR_0498, EC 2.3.1.15
   9-heptadecenoyl-CoA + sn-glycerol-3-phosphate => 1-acylglycerol-3P-9-heptade + CoA  (cytosol)
   Genes: GPAT4 or GPAM or GPAT2 or GPAT3
   Evidence: PMID 12573444, 17170135, 17389595

19. HMR_0499, EC 2.3.1.15
   sn-glycerol-3-phosphate + stearoyl-CoA => 1-acylglycerol-3P-stea + CoA  (cytosol)
   Genes: GPAT4 or GPAM or GPAT2 or GPAT3
   Evidence: PMID 12573444, 17170135, 17389595

20. HMR_0500, EC 2.3.1.15
   (13Z)-octadecenoyl-CoA + sn-glycerol-3-phosphate => 1-acylglycerol-3P-13-octade + CoA  (cytosol)
   Genes: GPAT4 or GPAM or GPAT2 or GPAT3
   Evidence: PMID 12573444, 17170135, 17389595

21. HMR_0501, EC 2.3.1.15
   cis-vaccenoyl-CoA + sn-glycerol-3-phosphate => 1-acylglycerol-3P-cis-vac + CoA  (cytosol)
   Genes: GPAT4 or GPAM or GPAT2 or GPAT3
   Evidence: PMID 12573444, 17170135, 17389595

22. HMR_0502, EC 2.3.1.15
   oleoyl-CoA + sn-glycerol-3-phosphate => 1-acylglycerol-3P-ol + CoA  (cytosol)
   Genes: GPAT4 or GPAM or GPAT2 or GPAT3
   Evidence: PMID 12573444, 17170135, 17389595

23. HMR_0503, EC 2.3.1.15
   (9E)-octadecenoyl-CoA + sn-glycerol-3-phosphate => 1-acylglycerol-3P-9-octade + CoA  (cytosol)
   Genes: GPAT4 or GPAM or GPAT2 or GPAT3
   Evidence: PMID 12573444, 17170135, 17389595

24. HMR_0504, EC 2.3.1.15
   (7Z)-octadecenoyl-CoA + sn-glycerol-3-phosphate => 1-acylglycerol-3P-7-octade + CoA  (cytosol)
   Genes: GPAT4 or GPAM or GPAT2 or GPAT3
   Evidence: PMID 12573444, 17170135, 17389595

25. HMR_0505, EC 2.3.1.15
   (6Z,9Z)-octadecadienoyl-CoA + sn-glycerol-3-phosphate => 1-acylglycerol-3P-6,9-octa + CoA  (cytosol)
   Genes: GPAT4 or GPAM or GPAT2 or GPAT3
   Evidence: PMID 12573444, 17170135, 17389595

26. HMR_0506, EC 2.3.1.15
   nonadecanoyl-CoA + sn-glycerol-3-phosphate => 1-acylglycerol-3P-nanode + CoA  (cytosol)
   Genes: GPAT4 or GPAM or GPAT2 or GPAT3

27. HMR_0507, EC 2.3.1.15
   eicosanoyl-CoA + sn-glycerol-3-phosphate => 1-acylglycerol-3P-eico + CoA  (cytosol)
   Genes: GPAT4 or GPAM or GPAT2 or GPAT3
   Evidence: PMID 12573444, 17170135, 17389595

28. HMR_0508, EC 2.3.1.15
   (13Z)-eicosenoyl-CoA + sn-glycerol-3-phosphate => 1-acylglycerol-3P-13-eicose + CoA  (cytosol)
   Genes: GPAT4 or GPAM or GPAT2 or GPAT3
   Evidence: PMID 12573444, 17170135, 17389595

29. HMR_0509, EC 2.3.1.15
   (11Z)-eicosenoyl-CoA + sn-glycerol-3-phosphate => 1-acylglycerol-3P-11-eico + CoA  (cytosol)
   Genes: GPAT4 or GPAM or GPAT2 or GPAT3
   Evidence: PMID 12573444, 17170135, 17389595

30. HMR_0510, EC 2.3.1.15
   9-eicosenoyl-CoA + sn-glycerol-3-phosphate => 1-acylglycerol-3P-9-eicose + CoA  (cytosol)
   Genes: GPAT4 or GPAM or GPAT2 or GPAT3
   Evidence: PMID 12573444, 17170135, 17389595

31. HMR_0511, EC 2.3.1.15
   (8Z,11Z)-eicosadienoyl-CoA + sn-glycerol-3-phosphate => 1-acylglycerol-3P-8,11-eico + CoA  (cytosol)
   Genes: GPAT4 or GPAM or GPAT2 or GPAT3
   Evidence: PMID 12573444, 17170135, 17389595

32. HMR_0512, EC 2.3.1.15
   (5Z,8Z,11Z)-eicosatrienoyl-CoA + sn-glycerol-3-phosphate => 1-acylglycerol-3P-5,8,11-eico + CoA  (cytosol)
   Genes: GPAT4 or GPAM or GPAT2 or GPAT3
   Evidence: PMID 12573444, 17170135, 17389595

33. HMR_0513, EC 2.3.1.15
   heneicosanoyl-CoA + sn-glycerol-3-phosphate => 1-acylglycerol-3P-heneico + CoA  (cytosol)
   Genes: GPAT4 or GPAM or GPAT2 or GPAT3

34. HMR_0514, EC 2.3.1.15
   docosanoyl-CoA + sn-glycerol-3-phosphate => 1-acylglycerol-3P-docosa + CoA  (cytosol)
   Genes: GPAT4 or GPAM or GPAT2 or GPAT3
   Evidence: PMID 12573444, 17170135, 17389595

35. HMR_0515, EC 2.3.1.15
   (13Z)-docosenoyl-CoA + sn-glycerol-3-phosphate => 1-acylglycerol-3P-13-docose + CoA  (cytosol)
   Genes: GPAT4 or GPAM or GPAT2 or GPAT3
   Evidence: PMID 12573444, 17170135, 17389595

36. HMR_0516, EC 2.3.1.15
   (11Z)-docosenoyl-CoA + sn-glycerol-3-phosphate => 1-acylglycerol-3P-11-docose + CoA  (cytosol)
   Genes: GPAT4 or GPAM or GPAT2 or GPAT3
   Evidence: PMID 12573444, 17170135, 17389595

37. HMR_0517, EC 2.3.1.15
   sn-glycerol-3-phosphate + tricosanoyl-CoA => 1-acylglycerol-3P-trico + CoA  (cytosol)
   Genes: GPAT4 or GPAM or GPAT2 or GPAT3
   Evidence: PMID 12573444, 17170135, 17389595

38. HMR_0518, EC 2.3.1.15
   sn-glycerol-3-phosphate + tetracosanoyl-CoA => 1-acylglycerol-3P-tetraco + CoA  (cytosol)
   Genes: GPAT4 or GPAM or GPAT2 or GPAT3
   Evidence: PMID 12573444, 17170135, 17389595

39. HMR_0519, EC 2.3.1.15
   (15Z)-tetracosenoyl-CoA + sn-glycerol-3-phosphate => 1-acylglycerol-3P-15-tetra + CoA  (cytosol)
   Genes: GPAT4 or GPAM or GPAT2 or GPAT3
   Evidence: PMID 12573444, 17170135, 17389595

40. HMR_0520, EC 2.3.1.15
   hexacosanoyl-CoA + sn-glycerol-3-phosphate => 1-acylglycerol-3P-hexacosa + CoA  (cytosol)
   Genes: GPAT4 or GPAM or GPAT2 or GPAT3
   Evidence: PMID 12573444, 17170135, 17389595

41. HMR_0521, EC 2.3.1.15
   hexacosenoyl-CoA + sn-glycerol-3-phosphate => 1-acylglycerol-3P-hexecose + CoA  (cytosol)
   Genes: GPAT4 or GPAM or GPAT2 or GPAT3
   Evidence: PMID 12573444, 17170135, 17389595

42. HMR_0522, EC 2.3.1.15
   linolenoyl-CoA + sn-glycerol-3-phosphate => 1-acylglycerol-3P-linolen + CoA  (cytosol)
   Genes: GPAT4 or GPAM or GPAT2 or GPAT3
   Evidence: PMID 12573444, 17170135, 17389595

43. HMR_0523, EC 2.3.1.15
   (6Z,9Z,12Z,15Z)-octadecatetraenoyl-CoA + sn-glycerol-3-phosphate => 1-acylglycerol-3P-6,9,12,15-octa + CoA  (cytosol)
   Genes: GPAT4 or GPAM or GPAT2 or GPAT3
   Evidence: PMID 12573444, 17170135, 17389595

44. HMR_0524, EC 2.3.1.15
   (8Z,11Z,14Z,17Z)-eicosatetraenoyl-CoA + sn-glycerol-3-phosphate => 1-acylglycerol-3P-8,11,14,17-eico + CoA  (cytosol)
   Genes: GPAT4 or GPAM or GPAT2 or GPAT3
   Evidence: PMID 12573444, 17170135, 17389595

45. HMR_0525, EC 2.3.1.15
   (5Z,8Z,11Z,14Z,17Z)-eicosapentaenoyl-CoA + sn-glycerol-3-phosphate => 1-acylglycerol-3P-5,8,11,14,17-eico + CoA  (cytosol)
   Genes: GPAT4 or GPAM or GPAT2 or GPAT3
   Evidence: PMID 12573444, 17170135, 17389595

46. HMR_0526, EC 2.3.1.15
   (7Z,10Z,13Z,16Z,19Z)-docosapentaenoyl-CoA + sn-glycerol-3-phosphate => 1-acylglycerol-3P-7,10,13,16,19-docosa + CoA  (cytosol)
   Genes: GPAT4 or GPAM or GPAT2 or GPAT3
   Evidence: PMID 12573444, 17170135, 17389595

47. HMR_0527, EC 2.3.1.15
   (9Z,12Z,15Z,18Z,21Z)-tetracosapentaenoyl-CoA + sn-glycerol-3-phosphate => 1-acylglycerol-3P-9,12,15,18,21-tetra + CoA  (cytosol)
   Genes: GPAT4 or GPAM or GPAT2 or GPAT3
   Evidence: PMID 12573444, 17170135, 17389595

48. HMR_0528, EC 2.3.1.15
   (6Z,9Z,12Z,15Z,18Z,21Z)-tetracosahexaenoyl-CoA + sn-glycerol-3-phosphate => 1-acylglycerol-3P-6,9,12,15,18,21-tetra + CoA  (cytosol)
   Genes: GPAT4 or GPAM or GPAT2 or GPAT3
   Evidence: PMID 12573444, 17170135, 17389595

49. HMR_0529, EC 2.3.1.15
   (4Z,7Z,10Z,13Z,16Z,19Z)-docosahexaenoyl-CoA + sn-glycerol-3-phosphate => 1-acylglycerol-3P-4,7,10,13,16,19-doco + CoA  (cytosol)
   Genes: GPAT4 or GPAM or GPAT2 or GPAT3
   Evidence: PMID 12573444, 17170135, 17389595

50. HMR_0530, EC 2.3.1.15
   (11Z,14Z,17Z)-eicosatrienoyl-CoA + sn-glycerol-3-phosphate => 1-acylglycerol-3P-11,14,17-eico + CoA  (cytosol)
   Genes: GPAT4 or GPAM or GPAT2 or GPAT3
   Evidence: PMID 12573444, 17170135, 17389595

51. HMR_0531, EC 2.3.1.15
   13,16,19-docosatrienoyl-CoA + sn-glycerol-3-phosphate => 1-acylglycerol-3P-13,16,19-doco + CoA  (cytosol)
   Genes: GPAT4 or GPAM or GPAT2 or GPAT3
   Evidence: PMID 12573444, 17170135, 17389595

52. HMR_0532, EC 2.3.1.15
   10,13,16,19-docosatetraenoyl-CoA + sn-glycerol-3-phosphate => 1-acylglycerol-3P-10,13,16,19-doco + CoA  (cytosol)
   Genes: GPAT4 or GPAM or GPAT2 or GPAT3
   Evidence: PMID 12573444, 17170135, 17389595

53. HMR_0533, EC 2.3.1.15
   12,15,18,21-tetracosatetraenoyl-CoA + sn-glycerol-3-phosphate => 1-acylglycerol-3P-12,15,18,21-tetra + CoA  (cytosol)
   Genes: GPAT4 or GPAM or GPAT2 or GPAT3
   Evidence: PMID 12573444, 17170135, 17389595

54. HMR_0534, EC 2.3.1.15
   linoleoyl-CoA + sn-glycerol-3-phosphate => 1-acylglycerol-3P-lin + CoA  (cytosol)
   Genes: GPAT4 or GPAM or GPAT2 or GPAT3
   Evidence: PMID 12573444, 17170135, 17389595

55. HMR_0535, EC 2.3.1.15
   gamma-linolenoyl-CoA + sn-glycerol-3-phosphate => 1-acylglycerol-3P-gamma-lin + CoA  (cytosol)
   Genes: GPAT4 or GPAM or GPAT2 or GPAT3
   Evidence: PMID 12573444, 17170135, 17389595

56. HMR_0536, EC 2.3.1.15
   dihomo-gamma-linolenoyl-CoA + sn-glycerol-3-phosphate => 1-acylglycerol-3P-dihomo-gamma + CoA  (cytosol)
   Genes: GPAT4 or GPAM or GPAT2 or GPAT3
   Evidence: PMID 12573444, 17170135, 17389595

57. HMR_0537, EC 2.3.1.15
   arachidonyl-CoA + sn-glycerol-3-phosphate => 1-acylglycerol-3P-arach + CoA  (cytosol)
   Genes: GPAT4 or GPAM or GPAT2 or GPAT3
   Evidence: PMID 12573444, 17170135, 17389595

58. HMR_0538, EC 2.3.1.15
   (7Z,10Z,13Z,16Z)-docosatetraenoyl-CoA + sn-glycerol-3-phosphate => 1-acylglycerol-3P-7,10,13,16-docosa + CoA  (cytosol)
   Genes: GPAT4 or GPAM or GPAT2 or GPAT3
   Evidence: PMID 12573444, 17170135, 17389595

59. HMR_0539, EC 2.3.1.15
   (9Z,12Z,15Z,18Z)-tetracosatetraenoyl-CoA + sn-glycerol-3-phosphate => 1-acylglycerol-3P-9,12,15,18-tetraco + CoA  (cytosol)
   Genes: GPAT4 or GPAM or GPAT2 or GPAT3
   Evidence: PMID 12573444, 17170135, 17389595

60. HMR_0540, EC 2.3.1.15
   (6Z,9Z,12Z,15Z,18Z)-tetracosapentaenoyl-CoA + sn-glycerol-3-phosphate => 1-acylglycerol-3P-6,9,12,15,18-tetraco + CoA  (cytosol)
   Genes: GPAT4 or GPAM or GPAT2 or GPAT3
   Evidence: PMID 12573444, 17170135, 17389595

61. HMR_0541, EC 2.3.1.15
   (4Z,7Z,10Z,13Z,16Z)-docosapentaenoyl-CoA + sn-glycerol-3-phosphate => 1-acylglycerol-3P-4,7,10,13,16-docosa + CoA  (cytosol)
   Genes: GPAT4 or GPAM or GPAT2 or GPAT3
   Evidence: PMID 12573444, 17170135, 17389595

62. HMR_0542, EC 2.3.1.15
   (11Z,14Z)-eicosadienoyl-CoA + sn-glycerol-3-phosphate => 1-acylglycerol-3P-11,14-eicosa + CoA  (cytosol)
   Genes: GPAT4 or GPAM or GPAT2 or GPAT3
   Evidence: PMID 12573444, 17170135, 17389595

63. HMR_0543, EC 2.3.1.15
   (13Z,16Z)-docosadienoyl-CoA + sn-glycerol-3-phosphate => 1-acylglycerol-3P-13,16-docosa + CoA  (cytosol)
   Genes: GPAT4 or GPAM or GPAT2 or GPAT3
   Evidence: PMID 12573444, 17170135, 17389595

64. HMR_0544, EC 2.3.1.15
   10,13,16-docosatrienoyl-CoA + sn-glycerol-3-phosphate => 1-acylglycerol-3P-10,13,16-docosa + CoA  (cytosol)
   Genes: GPAT4 or GPAM or GPAT2 or GPAT3
   Evidence: PMID 12573444, 17170135, 17389595

65. HMR_0673, EC 2.7.1.94
   1-acylglycerol-LD-TG1 pool + ATP => ADP + H+ + 1-acylglycerol-3P pool  (cytosol)
   Genes: AGK

66. HMR_0588, EC 2.3.1.51
   1-acylglycerol-3P pool + acyl-CoA pool => CoA + phosphatidate-LD-TAG pool  (cytosol)
   Genes: MBOAT1 or MBOAT2 or AGPAT5 or AGPAT2 or ABHD5 or AGPAT4 or AGPAT1 or LCLAT1 or ENSMFAG00000053688
   Evidence: PMID 16620771

67. HMR_0596, EC 3.1.3.4
   H2O + phosphatidate-LD-TAG pool => 1,2-diacylglycerol-LD-TAG pool + Pi  (cytosol)
   Genes: PLPP5 or PLPP3 or PLPP1 or PLPPR2 or LPIN1 or PLPP4 or LPIN2 or LPIN3 or PLPP2 or PLPPR4
   Evidence: PMID 15258914, 8403799

68. HMR_0674, EC 2.7.1.94
   1-acylglycerol-LD-PC pool + ATP => ADP + H+ + 1-acylglycerol-3P pool  (cytosol)
   Genes: AGK

69. HMR_0675, EC 2.7.1.94
   1-acylglycerol-LD-PE pool + ATP => ADP + H+ + 1-acylglycerol-3P pool  (cytosol)
   Genes: AGK

70. HMR_0676, EC 2.7.1.94
   1-acylglycerol-LD-PS pool + ATP => ADP + H+ + 1-acylglycerol-3P pool  (cytosol)
   Genes: AGK

71. HMR_0677, EC 2.7.1.94
   1-acylglycerol-LD-PI pool + ATP => ADP + H+ + 1-acylglycerol-3P pool  (cytosol)
   Genes: AGK

72. Acylglycerol Kinase (HMR_0678), EC 2.7.1.94
   1-acylglycerol-LD-SM pool + ATP => ADP + H+ + 1-acylglycerol-3P pool  (cytosol)
   Genes: AGK

73. HMR_4296, EC 4.2.3.2
   ethanolamine-phosphate + H2O => acetaldehyde + H+ + NH3 + Pi  (cytosol)
   Genes: ETNPPL
   Evidence: PMID 5498429

74. HMR_4390, EC 3.1.3.1
   DHAP + H2O <=> glycerone + Pi  (extracellular)
   Genes: LOC102139127 or ALPL or ALPI or ENSMFAG00000045144
   Evidence: PMID 1730777, 3042787

75. HMR_5254, EC 3.1.1.4
   H2O + PC-LD pool => 2-lysolecithin pool + H+ + fatty acid pool  (lysosome)
   Genes: PLA2G4D or PLA2G3 or PLAAT3 or PLA2G5 or ENSMFAG00000035750 or PLA2G12B or ENSMFAG00000036595 or LOC102120351 or PLA2G4F or PLA2G4A or PLA2G2C or LOC102142596 or PLA2G4E or ENSMFAG00000046328 or LOC102133993 or PLA2G2F or PLA2G1B or PLA2G2D or ENSMFAG00000063267
   Evidence: PMID 11275266, 14744027, 7356635

76. HMR_7599, EC 2.7.8.1
   1-alkyl-2-acylglycerol + CDP-ethanolamine => 1-alkyl-2-acylglycerophosphoethanolamine + CMP + H+  (cytosol)
   Genes: CEPT1

Genes: ENSMFAG00000001617, ENSMFAG00000002396, ADH6, ADH4, AKR1A1, ENSMFAG00000039572, LOC102122664, LOC101926277, ADH5, LOC135970247, ALDH1B1, ALDH3A2, ALDH9A1, ENSMFAG00000035623, ALDH7A1, PLA2G4D, PLA2G3, PLAAT3, PLA2G5, ENSMFAG00000035750, PLA2G12B, ENSMFAG00000036595, LOC102120351, PLA2G4F, PLA2G4A, PLA2G2C, LOC102142596, PLA2G4E, ENSMFAG00000046328, LOC102133993, PLA2G2F, PLA2G1B, PLA2G2D, ENSMFAG00000063267, GPAT4, GPAM, GPAT2, GPAT3, MBOAT1, MBOAT2, AGPAT5, AGPAT2, ABHD5, AGPAT4, AGPAT1, LCLAT1, ENSMFAG00000053688, PLPP5, PLPP3, PLPP1, PLPPR2, LPIN1, PLPP4, LPIN2, LPIN3, PLPP2, PLPPR4, AGK, ETNPPL, LOC102139127, ALPL, ALPI, ENSMFAG00000045144, CEPT1